# IL3
Organism: Pan troglodytes
Protein name: Interleukin-3

Receptors in cell-cell communication lists:
CSF2RB: listed by ConnectomeDB2025; inferred from the human pair; PMID 1833064, 1730686, 1777419